Pathway: Arabinogalactan biosynthesis - Mycobacterium - Gardnerella vaginalis HMP9231
KEGG pathway gvh00572
Organism: Gardnerella vaginalis HMP9231 (Prokaryotes > Bacteria > Actinomycetota > Gardnerella)
Derived from the reference map by orthology, which does not show that the pathway is active here.
Class: Metabolism > Glycan biosynthesis and metabolism

Galactofuranan biosynthesis, decaprenyl phosphate + UDP-GlcNAc (+ dTDP-Rha/UDP-Galf) => GL-5 (module M00888, partly present)
(1) Decaprenol phosphate + UDP-N-acetyl-D-glucosamine => GlcNAc-pyrophosphoryldecaprenol. UDP-N-acetyl-D-glucosamine + Decaprenol phosphate <=> UMP + GlcNAc-pyrophosphoryldecaprenol (R12075, EC 2.7.8.35). Catalysed by UDP-GlcNAc:undecaprenyl-phosphate/decaprenyl-phosphate GlcNAc-1-phosphate transferase: HMPREF9231_0627.
(2) GlcNAc-pyrophosphoryldecaprenol + dTDP-L-rhamnose => Rhamnosyl-N-acetyl-glucosaminyl-decaprenyl diphosphate. Reaction R12077. No gene is listed for this step.
(3) Rhamnosyl-N-acetyl-glucosaminyl-decaprenyl diphosphate + UDP-alpha-D-galactofuranose => Glycolipid 3. UDP-alpha-D-galactofuranose + Rhamnosyl-N-acetyl-glucosaminyl-decaprenyl diphosphate <=> UDP + Glycolipid 3 (R12078, EC 2.4.1.287). Catalysed by rhamnopyranosyl-N-acetylglucosaminyl-diphospho-decaprenol beta-1,3/1,4-galactofuranosyltransferase: HMPREF9231_0730.
(4) Glycolipid 3 => Glycolipid 4. UDP-alpha-D-galactofuranose + Glycolipid 3 <=> UDP + Glycolipid 4 (R12079, EC 2.4.1.287). Catalysed by rhamnopyranosyl-N-acetylglucosaminyl-diphospho-decaprenol beta-1,3/1,4-galactofuranosyltransferase: HMPREF9231_0730.
(5) Glycolipid 4 => Glycolipid 5. Reaction R12080. No gene is listed for this step.
